Organism: Chlamydomonas reinhardtii
Source: MapMan bin assignment (PLAZA 5.0)

Genes assigned to this bin (1):
- CHLRE_16g657300v5 (uncharacterized protein)

MapMan bin: Lipid metabolism > phytosterol biosynthesis > plant sterol pathway > cyclopropylsterol isomerase (CPI)
Identifier: 5.5.1.8
Parent bin: Lipid metabolism > phytosterol biosynthesis > plant sterol pathway
